Organism: Maudiozyma barnettii. Proteins placed by automatic annotation (unreviewed entries).

Sub-pathway: S-methyl-5-thio-alpha-D-ribose 1-phosphate from S-methyl-5'-thioadenosine (phosphorylase route)
Step 1 of 1: S-methyl-5'-thioadenosine phosphorylase (EC 2.4.2.28). Genes: MEU1 (KABA2_01S15730, A0A8H2VC47)
  S-methyl-5'-thioadenosine + phosphate = 5-(methylsulfanyl)-alpha-D-ribose 1-phosphate + adenine [RHEA:11852]

Sub-pathway: L-methionine from S-methyl-5-thio-alpha-D-ribose 1-phosphate
Step 1 of 6: S-methyl-5-thioribose-1-phosphate isomerase (EC 5.3.1.23). Genes: MRI1 (KABA2_01S05742, A0A8H2VBB0)
  5-(methylsulfanyl)-alpha-D-ribose 1-phosphate = 5-(methylsulfanyl)-D-ribulose 1-phosphate [RHEA:19989]
Step 2 of 6: methylthioribulose 1-phosphate dehydratase (EC 4.2.1.109). Genes: MDE1 (KABA2_05S03718, A0A8H2ZIF8)
  5-(methylsulfanyl)-D-ribulose 1-phosphate = 5-methylsulfanyl-2,3-dioxopentyl phosphate + H2O [RHEA:15549]
Step 3 of 6: acireductone synthase (EC 3.1.3.77). Genes: UTR4 (KABA2_01S06094, A0A8H2VBC0)
  5-methylsulfanyl-2,3-dioxopentyl phosphate + H2O = 1,2-dihydroxy-5-(methylsulfanyl)pent-1-en-3-one + phosphate [RHEA:21700]
Step 5 of 6: acireductone dioxygenase (Fe(2+)-requiring) (EC 1.13.11.54); acireductone dioxygenase (Ni(2+)-requiring) (EC 1.13.11.53). Genes: ADI1 (KABA2_06S02200, A0A8H2VH39)
  1,2-dihydroxy-5-(methylsulfanyl)pent-1-en-3-one + O2 = 4-methylsulfanyl-2-oxobutanoate + formate + 2 H(+) [RHEA:24504]
  1,2-dihydroxy-5-(methylsulfanyl)pent-1-en-3-one + O2 = 3-(methylsulfanyl)propanoate + CO + formate + 2 H(+) [RHEA:14161]

Pathway: L-methionine biosynthesis via salvage pathway (amino-acid biosynthesis) in Maudiozyma barnettii.
